Organism: Desulforhopalus singaporensis. Proteins placed by automatic annotation (unreviewed entries).

Sub-pathway: (R)-lactate from methylglyoxal
Step 2 of 2: hydroxyacylglutathione hydrolase (EC 3.1.2.6). Genes: gloB (SAMN05660330_03545, A0A1H0UGK5)
  an S-(2-hydroxyacyl)glutathione + H2O = a 2-hydroxy carboxylate + glutathione + H(+) [RHEA:21864]

Pathway: methylglyoxal degradation (secondary metabolite metabolism) in Desulforhopalus singaporensis.
